Selenocysteinyl-tRNA(Sec) biosynthesis in Carnobacterium maltaromaticum LMA28

Class: Aminoacyl-tRNA biosynthesis. Proteins placed by automatic annotation (unreviewed entries).

Sub-pathway: L-seryl-tRNA(Sec) from L-serine and tRNA(Sec)
Step 1 of 1: serine--tRNA ligase (EC 6.1.1.11). Genes: serS (BN424_215, K8ED60)
  tRNA(Sec) + L-serine + ATP = L-seryl-tRNA(Sec) + AMP + diphosphate + H(+) [RHEA:42580]
  tRNA(Ser) + L-serine + ATP = L-seryl-tRNA(Ser) + AMP + diphosphate + H(+) [RHEA:12292]
